Carbohydrate-active enzymes of one genome, by CAZy family (locus or protein name [GenBank protein]).
Glycoside Hydrolases (GH) in 51 proteins; GlycosylTransferases (GT) in 55 proteins; Carbohydrate Esterases (CE) in 3 proteins; Carbohydrate-Binding Modules (CBM) in 9 proteins

GH1
  QPJ96_03970 [WIL42742.1]
  QPJ96_12265 [WIL40788.1]
  QPJ96_20705 [WIL44030.1]
  QPJ96_04095 [WIL42766.1]
  QPJ96_18845 (AscB) [WIL44109.1]
GH1+GT4
  QPJ96_14080 [WIL41124.1]
GH2
  QPJ96_14995 [WIL41298.1]
GH3
  QPJ96_13300 (BglX) [WIL40984.1]
  QPJ96_11965 (NagZ) [WIL40731.1]
GH8
  QPJ96_18540 [WIL41945.1]
GH13
  QPJ96_10590 (TreY) [WIL40490.1]
  QPJ96_08050 (AmyA) [WIL43485.1]
  QPJ96_01775 [WIL42333.1]
GH15
  QPJ96_09745 [WIL40331.1]
  QPJ96_13340 [WIL40991.1]
GH20
  QPJ96_16830 [WIL41634.1]
  QPJ96_13315 [WIL40986.1]
GH23
  QPJ96_11715 (EmtA) [WIL40685.1]
  QPJ96_03740 (MltC) [WIL42698.1]
  QPJ96_11385 [WIL40626.1]
  QPJ96_16280 (SltY) [WIL41536.1]
  QPJ96_05000 (MltF) [WIL42921.1]
GH23+CBM50+CBM50
  QPJ96_15365 (MltD) [WIL41367.1]
GH24
  QPJ96_14745 [WIL41251.1]
  QPJ96_03135 [WIL42584.1]
  QPJ96_15135 [WIL41324.1]
GH28
  QPJ96_17415 [WIL43890.1]
  QPJ96_15745 [WIL41434.1]
GH31
  QPJ96_03535 [WIL42660.1]
GH32
  QPJ96_21460 [WIL44463.1]
GH33
  QPJ96_15780 [WIL41441.1]
GH37
  QPJ96_11645 (TreA) [WIL40671.1]
  QPJ96_03670 (TreF) [WIL43769.1]
GH42
  QPJ96_19685 [WIL44266.1]
GH43
  QPJ96_15855 [WIL41454.1]
GH53
  QPJ96_19690 [WIL44267.1]
GH73
  QPJ96_12095 (FlgJ) [WIL40757.1]
GH77
  QPJ96_01750 (MalQ) [WIL42328.1]
  QPJ96_19255 (MalQ) [WIL44185.1]
GH102
  QPJ96_04220 (MltA) [WIL42787.1]
GH103
  QPJ96_04495 (MltB) [WIL42838.1]
GH105
  QPJ96_11995 [WIL40737.1]
GH186
  QPJ96_12250 [WIL43854.1]
  QPJ96_06535 [WIL43206.1]
GHnc
  QPJ96_12020 (YceG) [WIL40742.1]
GT1
  QPJ96_19460 [WIL44223.1]
GT2
  QPJ96_07130 [WIL43318.1]
  QPJ96_07070 [WIL43306.1]
  QPJ96_14680 [WIL41240.1]
  QPJ96_21805 (ArnC) [WIL44400.1]
  QPJ96_09320 [WIL43727.1]
  QPJ96_12615 [WIL40850.1]
  QPJ96_00615 [WIL42114.1]
  QPJ96_07065 [WIL43305.1]
  QPJ96_18560 (BcsA) [WIL41949.1]
  QPJ96_18510 (BcsA) [WIL41939.1]
  QPJ96_00635 [WIL42118.1]
  QPJ96_12245 (MdoH) [WIL40785.1]
GT2+GT4
  QPJ96_08075 [WIL43490.1]
GT4
  QPJ96_07090 [WIL43310.1]
  QPJ96_07075 [WIL43307.1]
  QPJ96_00680 [WIL42126.1]
  QPJ96_03825 [WIL42715.1]
  QPJ96_00625 [WIL42116.1]
GT5
  QPJ96_01670 (GlgA) [WIL42312.1]
GT8
  QPJ96_00640 [WIL42119.1]
  QPJ96_07395 [WIL43365.1]
GT9
  QPJ96_11775 [WIL40695.1]
  QPJ96_11785 [WIL40697.1]
  QPJ96_00655 (RfaF) [WIL42122.1]
  QPJ96_00630 (RfaQ) [WIL42117.1]
  QPJ96_00650 (RfaC) [WIL42121.1]
GT17
  QPJ96_09800 [WIL40342.1]
GT19
  QPJ96_15495 (LpxB) [WIL41387.1]
GT20
  QPJ96_20815 [WIL44049.1]
  QPJ96_08195 (OtsA) [WIL43513.1]
GT26
  QPJ96_18375 (WecG) [WIL41914.1]
GT28
  QPJ96_15955 (MurG) [WIL41473.1]
GT30
  QPJ96_00620 (WaaA) [WIL42115.1]
GT35
  QPJ96_01675 (GlgP) [WIL42313.1]
  QPJ96_19250 (MalP) [WIL44184.1]
  QPJ96_01745 (MalP) [WIL42327.1]
GT51
  QPJ96_15645 (MrcB) [WIL41415.1]
  QPJ96_01850 (MrcA) [WIL42348.1]
  QPJ96_17185 (MtgA) [WIL41700.1]
  QPJ96_05105 (PbpC) [WIL42941.1]
GT56
  QPJ96_18385 [WIL41916.1]
GT81
  QPJ96_07885 [WIL43453.1]
GT83
  QPJ96_21790 (ArnT) [WIL44397.1]
GT84+GH189+GH94
  QPJ96_03005 [WIL42561.1]
GT101
  QPJ96_09965 [WIL40373.1]
GT119
  QPJ96_15960 (FtsW) [WIL41474.1]
  QPJ96_13960 (MrdB) [WIL43862.1]
GT120
  QPJ96_18380 (WzyE) [WIL41915.1]
GT121
  QPJ96_03830 [WIL42716.1]
GT122
  QPJ96_07050 [WIL43302.1]
GTnc
  QPJ96_09720 [WIL40326.1]
  QPJ96_05995 [WIL43101.1]
CE4
  QPJ96_15320 (PuuE) [WIL41360.1]
CE9
  QPJ96_13810 (NagA) [WIL41080.1]
CE11
  QPJ96_15925 (LpxC) [WIL41467.1]
CBM48+GH13
  QPJ96_01660 (GlgX) [WIL42310.1]
  QPJ96_10595 (GlgX) [WIL40491.1]
  QPJ96_10585 (TreZ) [WIL40489.1]
  QPJ96_01655 (GlgB) [WIL42309.1]
CBM50
  QPJ96_08395 (MepM) [WIL43551.1]
  QPJ96_14635 (LysM) [WIL41231.1]
  QPJ96_04450 (NlpD) [WIL43775.1]
CBM50+CBM50
  QPJ96_02585 (AmiB) [WIL42482.1]

Name of this entry: Pantoea agglomerans FL1.